A KEGG organism pathway
Organism: Elizabethkingia ursingii (Prokaryotes > Bacteria > Bacteroidota > Elizabethkingia)
The steps and any description are KEGG's general ones. This genome's genes are matched to them by orthology.

Interactions and regulation (reference wiring, genes placed by orthology)
* Key: -> activation, -| inhibition, => induced expression, =| repressed expression, --- binding, -+- dissociation, ..> indirect effect, -/- lost interaction, ... state change.
* Lipopolysaccharide is linked to the complex of BBD34_06090 [wzt] + BBD34_06095 [wzm] (relation type not given)
* Molybdate is linked to BBD34_01925 [modF] (relation type not given)
* Lipoprotein is linked to the complex of BBD34_18260 [lolD] + BBD34_04535 [lolC_E_F]/BBD34_14260 [lolC_E_F] (relation type not given)
* Lipopolysaccharide is linked to the complex of BBD34_05830 [lptB] + BBD34_10240 [lptG] + BBD34_14450 [lptF] (relation type not given)
* D-Methionine is linked to the complex of metN + BBD34_16395 [metI] + metQ (relation type not given)
* Phospholipid is linked to the complex of BBD34_08520 [mlaF] + BBD34_08515 [mlaE] + BBD34_08470 [mlaD] (relation type not given)

Genes
* BBD34_01925: ABC transporter [K05776]
* BBD34_08470: mammalian cell entry protein [K02067]
* BBD34_08515: ABC transporter permease [K02066]
* BBD34_08520: ABC transporter ATP-binding protein [K02065]
* metQ (BBD34_16390): DL-methionine transporter substrate-binding subunit [K02073]
* BBD34_16395: DL-methionine transporter permease subunit [K02072]
* metN (BBD34_16400): DL-methionine transporter ATP-binding subunit [K02071]
* BBD34_06095: ABC transporter permease [K09690]
* BBD34_06090: hypothetical protein [K09691; EC 7.5.2.14]
* BBD34_17315: multidrug ABC transporter ATP-binding protein [K20459]
* BBD34_04535: permease [K09808]
* BBD34_14260: ABC transporter permease [K09808]
* BBD34_18260: lipoprotein ABC transporter ATP-binding protein [K09810; EC 7.6.2.-]
* BBD34_14450: permease [K07091]
* BBD34_10240: permease [K11720]
* BBD34_05830: LPS export ABC transporter ATP-binding protein [K06861; EC 7.5.2.5]
* BBD34_00195: cell division protein FtsX [K09811]
* BBD34_10735: phosphonate ABC transporter ATP-binding protein [K09812]
* BBD34_10280: antibiotic ABC transporter ATP-binding protein [K11085; EC 7.5.2.6]
* BBD34_10875: ABC transporter [K18889]
* BBD34_06295: antibiotic ABC transporter ATP-binding protein [K18890]

This pathway is ABC transporters - Elizabethkingia ursingii.
KEGG pathway ego02010
Class: Environmental Information Processing > Membrane transport

The ATP-binding cassette (ABC) transporters form one of the largest known protein families, and are widespread in bacteria, archaea, and eukaryotes. They couple ATP hydrolysis to active transport of a wide variety of substrates such as ions, sugars, lipids, sterols, peptides, proteins, and drugs. The structure of a prokaryotic ABC transporter usually consists of three components; typically two integral membrane proteins each having six transmembrane segments, two peripheral proteins that bind and hydrolyze ATP, and a periplasmic (or lipoprotein) substrate-binding protein. Many of the genes for the three components form operons as in fact observed in many bacterial and archaeal genomes. On the other hand, in a typical eukaryotic ABC transporter, the membrane spanning protein and the ATP-binding protein are fused, forming a multi-domain protein with the membrane-spanning domain (MSD) and the nucleotide-binding domain (NBD).
